A KEGG organism pathway
Organism: Polynucleobacter paneuropaeus (Prokaryotes > Bacteria > Betaproteobacteria > Polynucleobacter)
Derived from the reference map by orthology, which does not show that the pathway is active here.

Reactions
5-Carboxy-2-pentenoyl-CoA => (3S)-3-Hydroxyadipyl-CoA. 5-Carboxy-2-pentenoyl-CoA + H2O <=> (3S)-3-Hydroxyadipyl-CoA (R06942, EC 4.2.1.17). Catalysed by enoyl-CoA hydratase: DPM16_00830.
(3S)-3-Hydroxyadipyl-CoA => 3-Oxoadipyl-CoA. (3S)-3-Hydroxyadipyl-CoA + NAD+ <=> 3-Oxoadipyl-CoA + NADH + H+ (R06941, EC 1.1.1.157). Catalysed by 3-hydroxybutyryl-CoA dehydrogenase: DPM16_03755.
Phenylpyruvate <=> L-Phenylalanine. L-Phenylalanine + 2-Oxoglutarate <=> Phenylpyruvate + L-Glutamate (R00694, EC 2.6.1.57, 2.6.1.9). Catalysed by histidinol-phosphate aminotransferase: DPM16_00580, DPM16_06110; aromatic-amino-acid transaminase: DPM16_02725.

The pathway described above: Phenylalanine metabolism - Polynucleobacter paneuropaeus
KEGG pathway poh00360
Class: Metabolism > Amino acid metabolism
